1,6-anhydro-N-acetylmuramate degradation in Nitratireductor aquibiodomus

Class: Amino-sugar metabolism. Proteins placed by automatic annotation (unreviewed entries).

Member: anhydro-N-acetylmuramic acid kinase (EC 2.7.1.170). Genes: anmK (SAMN05216452_2583, A0A1H4L1X6)
  1,6-anhydro-N-acetyl-beta-muramate + ATP + H2O = N-acetyl-D-muramate 6-phosphate + ADP + H(+) [RHEA:24952]
Member: N-acetylmuramic acid 6-phosphate etherase (EC 4.2.1.126). Genes: murQ (SAMN05216452_2577, A0A1H4L0L5)
  N-acetyl-D-muramate 6-phosphate + H2O = N-acetyl-D-glucosamine 6-phosphate + (R)-lactate [RHEA:26410]
